# Cytoskeleton organisation > microtubular network > Kinesin microtubule-based motor protein activities > motor protein (Kinesin-8)

Organism: Zea mays
Source: MapMan bin assignment (PLAZA 5.0)

Genes assigned to this bin (2):
- LOC100272304 (uncharacterized LOC100272304)
- LOC100285143 (ATP binding protein)

Identifier: 20.1.3.7
Parent bin: Cytoskeleton organisation > microtubular network > Kinesin microtubule-based motor protein activities
